# Cytoskeleton organisation > microtubular network > microtubule dynamics > cortical microtubule organisation > Exocyst complex recruiting factor (VETH)

Organism: Oryza sativa Japonica Group
Source: MapMan bin assignment (MapMan store resource 541)

Genes assigned to this bin (3):
- LOC112936920 (filament-like plant protein)
- LOC4343329 (filament-like plant protein 3)
- LOC4351614 (filament-like plant protein 3)

Identifier: 20.1.5.5.1
Parent bin: Cytoskeleton organisation > microtubular network > microtubule dynamics > cortical microtubule organisation
